DTTP biosynthesis in Rhodobacter viridis

Class: Pyrimidine metabolism. Proteins placed by automatic annotation (unreviewed entries).

Member: thymidylate synthase (FAD) (EC 2.1.1.148). Genes: thyX (C8J30_10738, A0A318TZ49)
  dUMP + (6R)-5,10-methylene-5,6,7,8-tetrahydrofolate + NADPH + H(+) = dTMP + (6S)-5,6,7,8-tetrahydrofolate + NADP(+) [RHEA:29043]
